Thiamine diphosphate biosynthesis in Acinetobacter defluvii

Class: Cofactor biosynthesis. Proteins placed by automatic annotation (unreviewed entries).

Sub-pathway: 4-methyl-5-(2-phosphoethyl)-thiazole from 5-(2-hydroxyethyl)-4-methylthiazole
Step 1 of 1: hydroxyethylthiazole kinase (EC 2.7.1.50). Genes: thiM (DJ533_09400, A0A2S2FCY7)
  5-(2-hydroxyethyl)-4-methylthiazole + ATP = 4-methyl-5-(2-phosphooxyethyl)-thiazole + ADP + H(+) [RHEA:24212]

Sub-pathway: thiamine phosphate from 4-amino-2-methyl-5-diphosphomethylpyrimidine and 4-methyl-5-(2-phosphoethyl)-thiazole
Step 1 of 1: thiamine phosphate synthase (EC 2.5.1.3). Genes: thiE (DJ533_07765, A0A2S2FC46)
  2-(2-carboxy-4-methylthiazol-5-yl)ethyl phosphate + 4-amino-2-methyl-5-(diphosphooxymethyl)pyrimidine + 2 H(+) = thiamine phosphate + CO2 + diphosphate [RHEA:47848]
  4-methyl-5-(2-phosphooxyethyl)-thiazole + 4-amino-2-methyl-5-(diphosphooxymethyl)pyrimidine + H(+) = thiamine phosphate + diphosphate [RHEA:22328]
  2-[(2R,5Z)-2-carboxy-4-methylthiazol-5(2H)-ylidene]ethyl phosphate + 4-amino-2-methyl-5-(diphosphooxymethyl)pyrimidine + 2 H(+) = thiamine phosphate + CO2 + diphosphate [RHEA:47844]

Sub-pathway: thiamine diphosphate from thiamine phosphate
Step 1 of 1: thiamine-phosphate kinase (EC 2.7.4.16). Genes: thiL (DJ533_18035, A0A2S2FHC3)
  thiamine phosphate + ATP = thiamine diphosphate + ADP [RHEA:15913]

Not placed at a step:
Member: phosphomethylpyrimidine synthase (EC 4.1.99.17). Genes: thiC (DJ533_04260, A0A2S2FAE4)
  5-amino-1-(5-phospho-beta-D-ribosyl)imidazole + S-adenosyl-L-methionine = 4-amino-2-methyl-5-(phosphooxymethyl)pyrimidine + CO + 5'-deoxyadenosine + formate + L-methionine + 3 H(+) [RHEA:24840]
Member: thiazole synthase (EC 2.8.1.10). Genes: thiG (DJ533_08155, A0A2S2FC32)
  [ThiS sulfur-carrier protein]-C-terminal-Gly-aminoethanethioate + 2-iminoacetate + 1-deoxy-D-xylulose 5-phosphate = [ThiS sulfur-carrier protein]-C-terminal Gly-Gly + 2-[(2R,5Z)-2-carboxy-4-methylthiazol-5(2H)-ylidene]ethyl phosphate + 2 H2O + H(+) [RHEA:26297]
Member: aminopyrimidine aminohydrolase (EC 3.5.99.2). Genes: tenA (DJ533_03625, A0A2S2F9X6)
  4-amino-5-aminomethyl-2-methylpyrimidine + H2O = 4-amino-5-hydroxymethyl-2-methylpyrimidine + NH4(+) [RHEA:31799]
  thiamine + H2O = 5-(2-hydroxyethyl)-4-methylthiazole + 4-amino-5-hydroxymethyl-2-methylpyrimidine + H(+) [RHEA:17509]
Other members. Genes: thiO (DJ533_15030, A0A2S2FFM4), DJ533_15060 (A0A2S2FFT9)
